# Cationic antimicrobial peptide (CAMP) resistance - Pseudomonas batumici
KEGG pathway pbam01503
Organism: Pseudomonas batumici (Prokaryotes > Bacteria > other Gammaproteobacteria > Pseudomonas)
Projected from a reference pathway through KEGG orthologs, so not all of it need apply to this organism.
Only part of this genome's gene assignments is listed here.
Class: Human Diseases > Drug resistance: antimicrobial

[Interactions and regulation (reference wiring, genes placed by orthology)]
- C18G peptide activates NUH87_24290 [phoQ].
- NUH87_24290 [phoQ] activates NUH87_24285 [phoP].
- NUH87_24285 [phoP] induces expression of arnC, arnD, arnT and arnE.
- NUH87_03295 [prtC] inhibits LL-37.
- NUH87_01280 [acrA]/NUH87_04460 [acrA] binds NUH87_01275 [acrB].
- The complex of NUH87_01280 [acrA]/NUH87_04460 [acrA] + NUH87_01275 [acrB] binds NUH87_14825 [tolC].
- lpxA activates KDO2-lipid A.

[Genes]
- lpxA (NUH87_11535): UDP-N-acetylglucosamine acyltransferase [K00677; EC 2.3.1.129]
- NUH87_03295: serralysin family metalloprotease [K01406; EC 3.4.24.40]
- NUH87_14670: N-acetylmuramoyl-L-alanine amidase [K01448; EC 3.5.1.28]
- NUH87_01280: efflux RND transporter periplasmic adaptor subunit [K03585]
- NUH87_04460: efflux RND transporter periplasmic adaptor subunit [K03585]
- arnT (NUH87_03245): 4-amino-4-deoxy-L-arabinose transferase [K07264; EC 2.4.2.43]
- arnT (NUH87_05600): 4-amino-4-deoxy-L-arabinose transferase [K07264; EC 2.4.2.43]
- NUH87_24290: ATP-binding protein [K07637; EC 2.7.13.3]
- NUH87_24285: response regulator [K07660]
- arnC (NUH87_03230): undecaprenyl-phosphate 4-deoxy-4-formamido-L-arabinose transferase [K10012; EC 2.4.2.53]
- NUH87_14825: TolC family outer membrane protein [K12340]
- arnE (NUH87_03250): undecaprenyl phosphate-alpha-L-ara4N flippase subunit ArnE [K12962]
- arnD (NUH87_03240): undecaprenyl phosphate-alpha-L-ara4FN deformylase [K13014; EC 3.5.1.-]
- mprF (NUH87_11315): phosphatidylglycerol lysyltransferase [K14205; EC 2.3.2.3]
- NUH87_01275: efflux RND transporter permease subunit [K18138]
